Mitophagy - animal - Mya arenaria (softshell)
KEGG pathway maea04137
Organism: Mya arenaria (softshell) (Eukaryotes > Animals > other Protostomes > Mollusks)
Genes are placed on KEGG's reference pathway by orthology. The organism may not use every step.
Only part of this genome's gene assignments is listed here.
Class: Cellular Processes > Transport and catabolism

Interactions and regulation (reference wiring, genes placed by orthology):
Key: -> activation, -| inhibition, => induced expression, =| repressed expression, --- binding, -+- dissociation, ..> indirect effect, -/- lost interaction, ... state change.
128242865 [AMFR] -> the complex of 128235276 [RP-L40e] group (128235276 [RP-L40e], 128209934 [RP-S27Ae], 128216694 [UBB_C], 128227984 [UBB_C]) + 128202747 [MFN2]/128221798 [RHOT1]/128228511 [FKBP8] (ubiquitination)
128209301 [SMURF] -> the complex of 128235276 [RP-L40e] group + 128202747 [MFN2]/128221798 [RHOT1]/128228511 [FKBP8] (ubiquitination)
128223841 [TRAF2] -> the complex of 128235276 [RP-L40e] group + 128202747 [MFN2]/128221798 [RHOT1]/128228511 [FKBP8] (ubiquitination)
the complex of 128246887 [PINK1] + 128233861 [TOM40] + 128207258 [TOM20] -> 128231499 [SIAH1]; 128227851 [ARIH1]; 128241901 [BECN]
the complex of 128246887 [PINK1] + 128233861 [TOM40] + 128207258 [TOM20] -> 128237438 [PARK2] (phosphorylation)
128227851 [ARIH1] -> the complex of 128235276 [RP-L40e] group + 128202747 [MFN2]/128221798 [RHOT1]/128228511 [FKBP8] (ubiquitination)
128231499 [SIAH1] -> the complex of 128235276 [RP-L40e] group + 128202747 [MFN2]/128221798 [RHOT1]/128228511 [FKBP8] (ubiquitination)
128237438 [PARK2] -> the complex of 128235276 [RP-L40e] group + 128202747 [MFN2]/128221798 [RHOT1]/128228511 [FKBP8] (ubiquitination)
128237438 [PARK2] -| 128202747 [MFN2]
128246887 [PINK1] -> 128233727 [BCL2L1] (phosphorylation)
128233727 [BCL2L1] -| 128231471 [PGAM5]
128231471 [PGAM5] -| 128219906 [FUNDC1] (dephosphorylation)
128219906 [FUNDC1] --- 128209201 [MAP1LC]
128218453 [HUWE1] -> the complex of 128235276 [RP-L40e] group + 128202747 [MFN2]/128221798 [RHOT1]/128228511 [FKBP8] (ubiquitination)
128232009 [MUL1] -> the complex of 128235276 [RP-L40e] group + 128202747 [MFN2]/128221798 [RHOT1]/128228511 [FKBP8] (ubiquitination)
128202747 [MFN2]/128221798 [RHOT1]/128228511 [FKBP8] --- 128228938 [SQSTM1]
128228938 [SQSTM1] --- 128209201 [MAP1LC]
128218097 [TBK1] -> 128228938 [SQSTM1] (phosphorylation)
128221949 [USP8] -> 128237438 [PARK2]
128242787 [CSNK2A]/128224819 [CSNK2B] -| 128219906 [FUNDC1] (phosphorylation)
128231433 [ULK1] -> 128219906 [FUNDC1]; 128211205 [BNIP3] (phosphorylation)
128211205 [BNIP3] --- 128209201 [MAP1LC]
128211891 [EIF2AK3] -> 128215532 [EIF2S1] (phosphorylation)
128231687 [KRAS]/128230535 [MRAS]/128237500 [RRAS2] -> 128207715 [HIF1A] (indirect effect)
128207715 [HIF1A] => 128211205 [BNIP3]
128228511 [FKBP8] --- 128209201 [MAP1LC]
128232009 [MUL1] --- 128209201 [MAP1LC]
128231506 [SAM50] --- 128209201 [MAP1LC]
128203739 [PHB2] --- 128209201 [MAP1LC]
128232221 [RABGEF1] -> 128240675 [RAB5B]
128218859 [FIS1] -> 128237058 [TBC1D15]

Genes:
128235276: ubiquitin-large subunit ribosomal protein L40e [K02927]
128209934: ubiquitin-small subunit ribosomal protein S27Ae [K02977]
128242787: casein kinase II subunit alpha [K03097; EC 2.7.11.1]
128224819: casein kinase II subunit beta [K03115]
128223841: TNF receptor-associated factor 2-like [K03173; EC 2.3.2.27]
128215532: translation initiation factor 2 subunit 1 [K03237]
128214773: transcription factor AP-1 [K04448]
128231499: E3 ubiquitin-protein ligase SIAH1 [K04506; EC 2.3.2.27]
128237438: parkin [K04556; EC 2.3.2.31]
128233727: Bcl-2-like 1 (apoptosis regulator Bcl-X) [K04570]
128209301: E3 ubiquitin ligase SMURF1/2 [K04678; EC 2.3.2.26]
128218097: serine/threonine-protein kinase TBK1-like [K05410; EC 2.7.11.10]
128246887: PTEN induced putative kinase 1 [K05688; EC 2.7.11.1]
128202747: mitofusin-1-like isoform X1 [K06030; EC 3.6.5.-]
128231506: outer membrane protein insertion porin family [K07277]
128231687: GTPase HRas isoform X1 [K07827]
128237500: Ras-related protein R-Ras2 [K07830]
128230535: Ras-related protein M-Ras [K07831]
128221798: mitochondrial Rho GTPase 1 [K07870; EC 3.6.5.-]
128240675: Ras-related protein Rab-5B [K07888]
128207715: hypoxia-inducible factor 1 alpha [K08268]
128241901: beclin [K08334]
128216694: polyubiquitin-C [K08770]
128227984: polyubiquitin-H [K08770]
128211891: eukaryotic translation initiation factor 2-alpha kinase 3 [K08860; EC 2.7.11.1]
128237199: forkhead box protein O3 [K09408]
128228511: FK506-binding protein 8 [K09574; EC 5.2.1.8]
128209201: microtubule-associated protein 1 light chain [K10435]
128218453: E3 ubiquitin-protein ligase HUWE1 [K10592; EC 2.3.2.26]
128242865: E3 ubiquitin-protein ligase AMFR [K10636; EC 2.3.2.36]
128233861: mitochondrial import receptor subunit TOM40 [K11518]
128221949: ubiquitin carboxyl-terminal hydrolase 8 [K11839; EC 3.4.19.12]
128227851: ariadne-1 [K11968; EC 2.3.2.31]
128215151: transitional endoplasmic reticulum ATPase [K13525]
128228938: sequestosome-1-like [K14381]
128211205: BCL2/adenovirus E1B 19 kDa protein-interacting protein 3 [K15464]
128231471: serine/threonine-protein phosphatase PGAM5 [K15637; EC 3.1.3.16]
128232009: E3 ubiquitin-protein ligase MUL1 [K15688; EC 2.3.2.27]
128203739: prohibitin 2 [K17081]
128207258: mitochondrial import receptor subunit TOM20 [K17770]
128232627: autophagy-related protein 9 [K17907]
128218859: mitochondrial fission 1 protein [K17969]
128219906: FUN14 domain-containing protein 1 [K17986]
128232221: Rab5 GDP/GTP exchange factor [K20131]
128237058: TBC1 domain family member 15-like [K20168]
128217127: vacuolar fusion protein MON1 [K20195]
128231433: serine/threonine-protein kinase ULK1 [K21357; EC 2.7.11.1]
128241474: vacuolar fusion protein CCZ1, animal type [K27045]
